# Ift57
Organism: Mus musculus (translated from human by orthology)
Identifier: Q8BXG3
Protein name: Intraflagellar transport protein 57 homolog

Regulation collected from pathway and interaction resources:
Hip1 (Huntingtin-interacting protein 1) acts on Ift57 [HPRD, Lit-BM-17, SPIKE; PMID 11788820]
Ar (Androgen receptor) regulates transcription of Ift57 [HTRIdb; PMID 20610535]
Foxp3 (Forkhead box protein P3) regulates transcription of Ift57 [HTRIdb; PMID 20554955]
Binding partners, no direction known: Bloc1s2 [Lit-BM-17, SPIKE; PMID 18188704]; Ift20 [HINT, HPRD, HuRI; PMID 33961781, 12821668]